RNA polymerase - Thalassovita mediterranea
KEGG pathway tmd03020
Organism: Thalassovita mediterranea (Prokaryotes > Bacteria > Alphaproteobacteria > Thalassovita)
Genes are placed on KEGG's reference pathway by orthology. The organism may not use every step.
Class: Genetic Information Processing > Transcription

Genes:
* rpoB (KUV46_00345): DNA-directed RNA polymerase subunit beta [K03043; EC 2.7.7.6]
* rpoC (KUV46_00340): DNA-directed RNA polymerase subunit beta' [K03046; EC 2.7.7.6]
* KUV46_00180: DNA-directed RNA polymerase subunit alpha [K03040; EC 2.7.7.6]
* rpoZ (KUV46_12665): DNA-directed RNA polymerase subunit omega [K03060; EC 2.7.7.6]
